A KEGG organism pathway
Organism: Peptoniphilus harei (Prokaryotes > Bacteria > other Bacillota > Peptoniphilus)
Projected from a reference pathway through KEGG orthologs, so not all of it need apply to this organism.

[Reactions]
  L-Aspartate => 4-Phospho-L-aspartate. ATP + L-Aspartate <=> ADP + 4-Phospho-L-aspartate (R00480, EC 2.7.2.4). Catalysed by aspartate kinase: thrA (NCTC13077_01329).

[Other genes on the map]
  asd (NCTC13077_01330): Aspartate-semialdehyde dehydrogenase [K00133; EC 1.2.1.11]

This pathway is Monobactam biosynthesis - Peptoniphilus harei.
KEGG pathway phar00261
Class: Metabolism > Biosynthesis of other secondary metabolites
